Organism: Arabidopsis thaliana
Source: MapMan bin assignment (MapMan store resource 532)

Genes assigned to this bin (1):
- EMB2730 (Ribonuclease II/R family protein)

MapMan bin: Protein biosynthesis > organelle machinery > plastidial ribosome biogenesis > rRNA maturation > exoribonuclease (RNase R)
Identifier: 17.6.2.1.9
Parent bin: Protein biosynthesis > organelle machinery > plastidial ribosome biogenesis > rRNA maturation
